Lactococcus lactis subsp. lactis I8-16

Carbohydrate-active enzymes of this genome, by CAZy family (locus or protein name [GenBank protein]).
Taxonomy ID: 1360
Lineage: cellular organisms; Bacteria; Bacillati; Bacillota; Bacilli; Lactobacillales; Streptococcaceae; Lactococcus; Lactococcus lactis
Glycoside Hydrolases (GH) in 38 proteins; GlycosylTransferases (GT) in 29 proteins; Carbohydrate Esterases (CE) in 3 proteins; Carbohydrate-Binding Modules (CBM) in 9 proteins

GH1
  LLI816_08110 [XJU58923.1]
  LLI816_02300 [XJU59958.1]
  LLI816_08260 [XJU58950.1]
  LLI816_09190 [XJU59121.1]
  LLI816_00965 [XJU59712.1]
  LLI816_04125 [XJU60285.1]
  LLI816_11790 (LacG) [XJU60687.1]
GH2
  LLI816_09940 [XJU59254.1]
GH3
  LLI816_02485 [XJU59991.1]
GH13
  LLI816_09240 [XJU60673.1]
  LLI816_06280 [XJU58577.1]
  LLI816_09225 [XJU59128.1]
  LLI816_09230 [XJU59129.1]
  LLI816_08275 [XJU60667.1]
GH20
  LLI816_08280 [XJU58953.1]
GH23
  LLI816_03080 [XJU60085.1]
GH25
  LLI816_05805 [XJU60598.1]
  LLI816_01185 [XJU59754.1]
GH25+CBM50+CBM50
  LLI816_05010 [XJU60453.1]
GH31
  LLI816_03640 (fragment) [XJU60189.1]
  LLI816_03635 (fragment) [XJU60188.1]
GH38
  LLI816_08300 [XJU58957.1]
GH43+CBM91
  LLI816_08335 [XJU58962.1]
GH65
  LLI816_02365 [XJU59970.1]
  LLI816_09220 [XJU59127.1]
GH73
  LLI816_09490 [XJU59179.1]
  LLI816_07885 [XJU58883.1]
GH73+CBM50+CBM50+CBM50
  LLI816_01440 [XJU59802.1]
  LLI816_02680 [XJU60029.1]
GH77
  LLI816_03470 [XJU60157.1]
GH85+CBM32
  LLI816_08270 [XJU58952.1]
GH92
  LLI816_08315 [XJU58959.1]
GH125
  LLI816_08305 [XJU60668.1]
GH170
  LLI816_05755 [XJU60590.1]
  LLI816_00945 [XJU59708.1]
GT2
  LLI816_08095 [XJU58920.1]
  LLI816_01090 [XJU59736.1]
  LLI816_03390 [XJU60141.1]
  LLI816_01165 [XJU59750.1]
  LLI816_01170 [XJU59751.1]
  LLI816_00610 [XJU59646.1]
  LLI816_06355 [XJU58591.1]
  LLI816_01125 [XJU59743.1]
  LLI816_05360 [XJU60516.1]
  LLI816_04410 [XJU60338.1]
GT4
  LLI816_01105 [XJU59739.1]
  LLI816_10700 [XJU59397.1]
  LLI816_08070 (Asp1) [XJU58916.1]
  LLI816_08065 (Asp1) [XJU58915.1]
  LLI816_01145 [XJU59746.1]
  LLI816_04645 [XJU60383.1]
  LLI816_01085 [XJU59735.1]
  LLI816_01115 [XJU59741.1]
  LLI816_10705 [XJU59398.1]
GT5
  LLI816_03485 (GlgA) [XJU60160.1]
GT28
  LLI816_08760 (MurG) [XJU59041.1]
GT35
  LLI816_03490 [XJU60161.1]
GT51
  LLI816_02145 [XJU59928.1]
  LLI816_02690 [XJU60031.1]
  LLI816_10565 [XJU59372.1]
GT119
  LLI816_04510 [XJU60358.1]
  LLI816_04455 [XJU60347.1]
  LLI816_03335 [XJU60130.1]
GTnc
  LLI816_01120 [XJU59742.1]
CE4
  LLI816_03395 [XJU60142.1]
  LLI816_01500 [XJU59812.1]
CE9
  LLI816_07750 (NagA) [XJU58856.1]
CBM34+GH13
  LLI816_09245 [XJU59131.1]
  LLI816_03495 [XJU60162.1]
CBM48+GH13
  LLI816_00820 [XJU59684.1]
CBM50
  LLI816_04620 [XJU60379.1]